Protoheme biosynthesis in Mycolicibacterium pulveris

Class: Porphyrin-containing compound metabolism. Proteins placed by automatic annotation (unreviewed entries).

Member: coproporphyrin ferrochelatase (EC 4.99.1.9). Genes: hemH (MPUL_50700, A0A7I7UR18)
  Fe-coproporphyrin III + 2 H(+) = coproporphyrin III + Fe(2+) [RHEA:49572]
